Protein lipoylation via endogenous pathway in Lutibacter agarilyticus

Class: Protein modification. Proteins placed by automatic annotation (unreviewed entries).

Sub-pathway: protein N(6)-(lipoyl)lysine from octanoyl-[acyl-carrier-protein]
Step 1 of 2: lipoyl(octanoyl) transferase (EC 2.3.1.181). Genes: lipB (SAMN06265371_10360, A0A238WBR5)
  octanoyl-[ACP] + L-lysyl-[protein] = N(6)-octanoyl-L-lysyl-[protein] + holo-[ACP] + H(+) [RHEA:17665]
Step 2 of 2: lipoyl synthase (EC 2.8.1.8). Genes: lipA (SAMN06265371_10460, A0A238WVD8)
  [[Fe-S] cluster scaffold protein carrying a second [4Fe-4S](2+) cluster] + N(6)-octanoyl-L-lysyl-[protein] + 2 oxidized [2Fe-2S]-[ferredoxin] + 2 S-adenosyl-L-methionine + 4 H(+) = [[Fe-S] cluster scaffold protein] + N(6)-[(R)-dihydrolipoyl]-L-lysyl-[protein] + 4 Fe(3+) + 2 hydrogen sulfide + 2 5'-deoxyadenosine + 2 L-methionine + 2 reduced [2Fe-2S]-[ferredoxin] [RHEA:16585]
